Pentose phosphate pathway in Streptococcus canis

Class: Carbohydrate degradation. Proteins placed by automatic annotation (unreviewed entries).

Sub-pathway: D-ribose 5-phosphate from D-ribulose 5-phosphate (non-oxidative stage)
Step 1 of 1: ribose-5-phosphate isomerase (EC 5.3.1.6). Genes: rpiA (FMV2238Y02_05830, A0A2D4DRK6)
  aldehydo-D-ribose 5-phosphate = D-ribulose 5-phosphate [RHEA:14657]

Sub-pathway: D-glyceraldehyde 3-phosphate and beta-D-fructose 6-phosphate from D-ribose 5-phosphate and D-xylulose 5-phosphate (non-oxidative stage)
Step 2 of 3: transaldolase (EC 2.2.1.2). Genes: tal_1 (FMV2238Y02_01610, A0A2D4DPB1)
  D-sedoheptulose 7-phosphate + D-glyceraldehyde 3-phosphate = D-erythrose 4-phosphate + beta-D-fructose 6-phosphate [RHEA:17053]
